Lipoprotein biosynthesis (N-acyl transfer) in Micromonospora radicis

Class: Protein modification. Proteins placed by automatic annotation (unreviewed entries).

Member: apolipoprotein N-acyltransferase (EC 2.3.1.269). Genes: lnt (D2L64_16080, A0A418MTG0)
  N-terminal S-1,2-diacyl-sn-glyceryl-L-cysteinyl-[lipoprotein] + a glycerophospholipid = N-acyl-S-1,2-diacyl-sn-glyceryl-L-cysteinyl-[lipoprotein] + a 2-acyl-sn-glycero-3-phospholipid + H(+) [RHEA:48228]
